Pathway: Pyruvate metabolism - Encephalitozoon cuniculi
KEGG pathway ecu00620
Organism: Encephalitozoon cuniculi (Eukaryotes > Fungi > Fungi incertae sedis > Microsporidia)
The steps and any description are KEGG's general ones. This genome's genes are matched to them by orthology.
Class: Metabolism > Carbohydrate metabolism

Reactions:
- Pyruvate + Thiamin diphosphate => 2-(alpha-Hydroxyethyl)thiamine diphosphate. Pyruvate + Thiamin diphosphate <=> 2-(alpha-Hydroxyethyl)thiamine diphosphate + CO2 (R00014, EC 1.2.4.1). Catalysed by pyruvate dehydrogenase E1 component subunit alpha: ECU09_1040; pyruvate dehydrogenase E1 component subunit beta: ECU04_1160.
- 2-(alpha-Hydroxyethyl)thiamine diphosphate + Enzyme N6-(lipoyl)lysine <=> [Dihydrolipoyllysine-residue acetyltransferase] S-acetyldihydrolipoyllysine + Thiamin diphosphate (R03270, EC 1.2.4.1). Catalysed by pyruvate dehydrogenase E1 component subunit alpha: ECU09_1040; pyruvate dehydrogenase E1 component subunit beta: ECU04_1160.
- Phosphoenolpyruvate => Pyruvate. ATP + Pyruvate <=> ADP + Phosphoenolpyruvate (R00200, EC 2.7.1.40). Catalysed by pyruvate kinase: ECU09_0640.
- Acetate <=> Acetyl adenylate. ATP + Acetate <=> Diphosphate + Acetyl adenylate (R00316, EC 6.2.1.1). Catalysed by acetyl-CoA synthetase: ECU05_0310.
- Acetyl adenylate <=> Acetyl-CoA. Acetyl adenylate + CoA <=> AMP + Acetyl-CoA (R00236, EC 6.2.1.1). Catalysed by acetyl-CoA synthetase: ECU05_0310.
- Phosphoenolpyruvate => Pyruvate. Nucleoside triphosphate + Pyruvate <=> NDP + Phosphoenolpyruvate (R02320, EC 2.7.1.40). Catalysed by pyruvate kinase: ECU09_0640.
- (R)-S-Lactoylglutathione => (R)-Lactate. (R)-S-Lactoylglutathione + H2O <=> Glutathione + (R)-Lactate (R01736, EC 3.1.2.6). Catalysed by hydroxyacylglutathione hydrolase: ECU02_0580.
